Fatty acid oxidation in Lactobacillus crispatus FB077 07
Subsystem of AGORA2 Lactobacillus crispatus FB077 07, a genome-scale metabolic model of Lactobacillus crispatus FB077 07, version 2.01. It holds 10 reactions and 7 genes.
Reactions are grouped by the subsystem they have in other AGORA2 strains.

reaction | equation | compartment | EC | gene rule | PMID
acetyl-CoA C-acyltransferase (butanoyl-CoA) (r) | Acetyl-CoA + Butanoyl-CoA ⇌ 3-Oxohexanoyl-CoA + Coenzyme A | cytoplasm | 2.3.1.16 | WP_005728545.1 or HMPREF9249_RS06030 or HMPREF9249_RS06030 | -
acetyl-CoA C-acyltransferase (hexanoyl-CoA) (r) | Acetyl-CoA + Hexanoyl-CoA (n-C6:0CoA) ⇌ 3-Oxooctanoyl-CoA + Coenzyme A | cytoplasm | 2.3.1.16 | WP_005728545.1 or HMPREF9249_RS06030 | -
acetyl-CoA C-acyltransferase (octanoyl-CoA) (r) | Acetyl-CoA + Octanoyl-CoA (n-C8:0CoA) ⇌ 3-Oxodecanoyl-CoA + Coenzyme A | cytoplasm | 2.3.1.16 | WP_005728545.1 or HMPREF9249_RS06030 | -
acetyl-CoA C-acyltransferase (decanoyl-CoA) (r) | Acetyl-CoA + Decanoyl-CoA (n-C10:0CoA) ⇌ 3-Oxododecanoyl-CoA + Coenzyme A | cytoplasm | 2.3.1.16 | WP_005728545.1 or HMPREF9249_RS06030 | -
acetyl-CoA C-acyltransferase (dodecanoyl-CoA) (r) | Acetyl-CoA + Dodecanoyl-CoA (n-C12:0CoA) ⇌ 3-Oxotetradecanoyl-CoA + Coenzyme A | cytoplasm | 2.3.1.16 | WP_005728545.1 or HMPREF9249_RS06030 | -
acetyl-CoA C-acyltransferase (tetradecanoyl-CoA) (r) | Acetyl-CoA + Tetradecanoyl-CoA (n-C14:0CoA) ⇌ 3-oxopalmitoyl-CoA(4-) + Coenzyme A | cytoplasm | 2.3.1.16 | WP_005728545.1 or HMPREF9249_RS06030 | -
O-Acylcarnitine acylhydrolase | Water + O-Acylcarnitine ⇌ R total + L-Carnitine + proton | cytoplasm | - | HMPREF9249_RS05885 | -
Acetyl Coenzyme A Carboxylase | Acetyl-CoA + ATP + Bicarbonate → ADP + proton + Malonyl-CoA + hydrogenphosphate | cytoplasm | 6.4.1.2 | WP_005725205.1 | -
Acetyl Coenzyme A Acp Transacylase | acyl carrier protein + Acetyl-CoA ⇌ Acetyl-ACP + Coenzyme A | cytoplasm | 2.3.1.38 | unknown gene and HMPREF9249_RS11300 | -
Palmitoyl-CoA:retinol O-acyltransferase | O2 + Palmitoyl-CoA (n-C16:0CoA) + All-trans-Retinol → Retinyl Palmitate + Coenzyme A + Water | cytoplasm | - | WP_005718704.1 or HMPREF9249_RS05620 | -

Genes: WP_005728545.1, HMPREF9249_RS06030, HMPREF9249_RS05885, WP_005725205.1, HMPREF9249_RS11300, WP_005718704.1, HMPREF9249_RS05620